Organism: Boechera stricta
Source: PlantRegMap
Method: promoter scan with the factor's binding motif, no further support

Genes with the motif in their promoter (166):
Bostr.26833s0717 Bostr.1460s0192 Bostr.25570s0006 Bostr.29044s0086 Bostr.23794s0209 Bostr.26326s0004 Bostr.27991s0074 Bostr.13129s0104 Bostr.19424s0019 Bostr.17463s0002 Bostr.6864s0042 Bostr.25517s0003 Bostr.26959s0422 Bostr.18473s0217 Bostr.0556s0412 Bostr.2902s0065 Bostr.25219s0193 Bostr.0556s0057 Bostr.2021s0085 Bostr.13158s0350 Bostr.3279s0001 Bostr.26833s0090 Bostr.24399s0013 Bostr.13158s0061 Bostr.15697s0470
Bostr.25570s0005 Bostr.7867s0588 Bostr.20129s0284 Bostr.2983s0008 Bostr.26527s0078 Bostr.29514s0041 Bostr.29505s0023 Bostr.10273s0087 Bostr.30275s0183 Bostr.25542s0133 Bostr.3148s0168 Bostr.29827s0119 Bostr.6758s0053 Bostr.7867s0993 Bostr.26833s0269 Bostr.25993s0217 Bostr.1460s0052 Bostr.30275s0030 Bostr.25542s0207 Bostr.26833s0865 Bostr.19046s0107 Bostr.19424s1163 Bostr.0556s0151 Bostr.0556s0148 Bostr.22157s0049
Bostr.11793s0018 Bostr.21132s0014 Bostr.12659s0078 Bostr.15697s0084 Bostr.10040s0232 Bostr.0597s0198 Bostr.3640s0003 Bostr.25993s0076 Bostr.25993s0035 Bostr.8819s0052 Bostr.26675s0382 Bostr.13175s0061 Bostr.26675s0154 Bostr.10273s0020 Bostr.0597s0167 Bostr.19046s0009 Bostr.3640s0009 Bostr.2983s0009 Bostr.13158s0059 Bostr.22252s0002 Bostr.3288s0031 Bostr.5342s0003 Bostr.18351s0008 Bostr.19424s0937 Bostr.29223s0012
Bostr.26833s0242 Bostr.26675s0440 Bostr.30275s0156 Bostr.0201s0001 Bostr.30275s0400 Bostr.2021s0071 Bostr.20505s0050 Bostr.7128s0560 Bostr.13175s0065 Bostr.20910s0003 Bostr.12659s0024 Bostr.0568s0073 Bostr.18351s0007 Bostr.9600s0024 Bostr.26833s0544 Bostr.3640s0004 Bostr.6251s0075 Bostr.2902s0237 Bostr.29514s0042 Bostr.18351s0184 Bostr.10273s0363 Bostr.2570s0130 Bostr.30275s0143 Bostr.10273s0145 Bostr.19424s0245
Bostr.25463s0314 Bostr.18351s0046 Bostr.26959s0260 Bostr.25219s0319 Bostr.26675s0413 Bostr.2902s0013 Bostr.3148s0104 Bostr.0556s0688 Bostr.13208s0022 Bostr.25219s0172 Bostr.2128s0016 Bostr.2902s0005 Bostr.10199s0060 Bostr.30275s0028 Bostr.2902s0238 Bostr.0597s0100 Bostr.29827s0110 Bostr.25463s0420 Bostr.3148s0130 Bostr.2021s0107 Bostr.2902s0028 Bostr.26675s0363 Bostr.7128s0526 Bostr.26675s0364 Bostr.0556s0427
Bostr.19424s0202 Bostr.13158s0336 Bostr.22157s0129 Bostr.1460s0051 Bostr.19424s0573 Bostr.26833s0748 Bostr.7128s0136 Bostr.13671s0396 Bostr.14712s0001 Bostr.30275s0373 Bostr.10040s0233 Bostr.20129s0489 Bostr.3148s0060 Bostr.27991s0153 Bostr.29827s0187 Bostr.29223s0194 Bostr.25993s0164 Bostr.10040s0238 Bostr.18351s0155 Bostr.12659s0079 Bostr.7867s1521 Bostr.0568s0544 Bostr.13083s0057 Bostr.7261s0001 Bostr.15774s0197
Bostr.20129s0288 Bostr.26959s0358 Bostr.7867s1406 Bostr.19424s0681 Bostr.7867s1348 Bostr.8819s0032 Bostr.3359s0020 Bostr.28243s0034 Bostr.9638s0035 Bostr.7128s0655 Bostr.26527s0425 Bostr.7867s1349 Bostr.28625s0110 Bostr.3148s0044 Bostr.0556s0150 Bostr.27895s0071

Regulon: Bostr.23794s0493 targets
